# Fatty acid biosynthesis - Mycobacterium mantenii
KEGG pathway mman00061
Organism: Mycobacterium mantenii (Prokaryotes > Bacteria > Actinomycetota > Mycobacterium)
Projected from a reference pathway through KEGG orthologs, so not all of it need apply to this organism.
Class: Metabolism > Lipid metabolism

Fatty acid biosynthesis, elongation (module M00083, complete in this genome):
Step 1: Acetyl-[acyl-carrier protein] + Malonyl-[acyl-carrier protein] => Acetoacetyl-[acp]. Acetyl-[acyl-carrier protein] + Malonyl-[acyl-carrier protein] <=> Acetoacetyl-[acp] + CO2 + Acyl-carrier protein (R04355, EC 2.3.1.-). Catalysed by fatty acid synthase, bacteria type: fas (MMAN_24520).
Step 2: Acetoacetyl-[acp] <=> (3R)-3-Hydroxybutanoyl-[acyl-carrier protein]. (3R)-3-Hydroxybutanoyl-[acyl-carrier protein] + NADP+ <=> Acetoacetyl-[acp] + NADPH + H+ (R04533, EC 1.1.1.100, 2.3.1.-). Catalysed by 3-oxoacyl-[acyl-carrier protein] reductase: MMAN_07620, MMAN_07650, MMAN_10260, MMAN_15360, MMAN_25210, fabG2 (MMAN_25360), MMAN_28530, fabG4 (MMAN_36450), MMAN_39230, MMAN_40840, MMAN_41380, MMAN_42530, MMAN_50530, MMAN_55000; fatty acid synthase, bacteria type: fas.
Step 3: (3R)-3-Hydroxybutanoyl-[acyl-carrier protein] <=> But-2-enoyl-[acyl-carrier protein]. (3R)-3-Hydroxybutanoyl-[acyl-carrier protein] <=> But-2-enoyl-[acyl-carrier protein] + H2O (R04428, EC 2.3.1.-). Catalysed by fatty acid synthase, bacteria type: fas.
Step 4: But-2-enoyl-[acyl-carrier protein] <=> Butyryl-[acp]. Butyryl-[acp] + NAD+ <=> But-2-enoyl-[acyl-carrier protein] + NADH + H+ (R04429, EC 1.3.1.9, 2.3.1.-). Catalysed by enoyl-[acyl-carrier protein] reductase II: MMAN_13030; fatty acid synthase, bacteria type: fas.
Step 5: Butyryl-[acp] + Malonyl-[acyl-carrier protein] => 3-Oxohexanoyl-[acp]. Butyryl-[acp] + Malonyl-[acyl-carrier protein] <=> 3-Oxohexanoyl-[acp] + CO2 + Acyl-carrier protein (R04952, EC 2.3.1.-). Catalysed by fatty acid synthase, bacteria type: fas.
Step 6: 3-Oxohexanoyl-[acp] <=> (3R)-3-Hydroxyhexanoyl-[acyl-carrier protein]. (3R)-3-Hydroxyhexanoyl-[acyl-carrier protein] + NADP+ <=> 3-Oxohexanoyl-[acp] + NADPH + H+ (R04953, EC 1.1.1.100, 2.3.1.-). Catalysed by 3-oxoacyl-[acyl-carrier protein] reductase: MMAN_07620, MMAN_07650, MMAN_10260, MMAN_15360, MMAN_25210, fabG2, MMAN_28530, fabG4, MMAN_39230, MMAN_40840, MMAN_41380, MMAN_42530, MMAN_50530, MMAN_55000; fatty acid synthase, bacteria type: fas.
Step 7: (3R)-3-Hydroxyhexanoyl-[acyl-carrier protein] <=> trans-Hex-2-enoyl-[acp]. (3R)-3-Hydroxyhexanoyl-[acyl-carrier protein] <=> trans-Hex-2-enoyl-[acp] + H2O (R04954, EC 2.3.1.-). Catalysed by fatty acid synthase, bacteria type: fas.
Step 8: trans-Hex-2-enoyl-[acp] <=> Hexanoyl-[acp]. Hexanoyl-[acp] + NAD+ <=> trans-Hex-2-enoyl-[acp] + NADH + H+ (R04955, EC 1.3.1.9, 2.3.1.-). Catalysed by enoyl-[acyl-carrier protein] reductase II: MMAN_13030; fatty acid synthase, bacteria type: fas.
Step 9: Hexanoyl-[acp] + Malonyl-[acyl-carrier protein] => 3-Oxooctanoyl-[acp]. Hexanoyl-[acp] + Malonyl-[acyl-carrier protein] <=> 3-Oxooctanoyl-[acp] + CO2 + Acyl-carrier protein (R04957, EC 2.3.1.-). Catalysed by fatty acid synthase, bacteria type: fas.
Step 10: 3-Oxooctanoyl-[acp] <=> (3R)-3-Hydroxyoctanoyl-[acyl-carrier protein]. (3R)-3-Hydroxyoctanoyl-[acyl-carrier protein] + NADP+ <=> 3-Oxooctanoyl-[acp] + NADPH + H+ (R04536, EC 1.1.1.100, 2.3.1.-). Catalysed by 3-oxoacyl-[acyl-carrier protein] reductase: MMAN_07620, MMAN_07650, MMAN_10260, MMAN_15360, MMAN_25210, fabG2, MMAN_28530, fabG4, MMAN_39230, MMAN_40840, MMAN_41380, MMAN_42530, MMAN_50530, MMAN_55000; fatty acid synthase, bacteria type: fas.
Step 11: (3R)-3-Hydroxyoctanoyl-[acyl-carrier protein] <=> trans-Oct-2-enoyl-[acp]. (3R)-3-Hydroxyoctanoyl-[acyl-carrier protein] <=> trans-Oct-2-enoyl-[acp] + H2O (R04537, EC 2.3.1.-). Catalysed by fatty acid synthase, bacteria type: fas.
Step 12: trans-Oct-2-enoyl-[acp] <=> Octanoyl-[acp]. Octanoyl-[acp] + NAD+ <=> trans-Oct-2-enoyl-[acp] + NADH + H+ (R04958, EC 1.3.1.9, 2.3.1.-). Catalysed by enoyl-[acyl-carrier protein] reductase II: MMAN_13030; fatty acid synthase, bacteria type: fas.
Step 13: Octanoyl-[acp] + Malonyl-[acyl-carrier protein] => 3-Oxodecanoyl-[acp]. Octanoyl-[acp] + Malonyl-[acyl-carrier protein] <=> 3-Oxodecanoyl-[acp] + CO2 + Acyl-carrier protein (R04960, EC 2.3.1.-). Catalysed by fatty acid synthase, bacteria type: fas.
Step 14: 3-Oxodecanoyl-[acp] <=> (3R)-3-Hydroxydecanoyl-[acyl-carrier protein]. (3R)-3-Hydroxydecanoyl-[acyl-carrier protein] + NADP+ <=> 3-Oxodecanoyl-[acp] + NADPH (R04534, EC 1.1.1.100, 2.3.1.-). Catalysed by 3-oxoacyl-[acyl-carrier protein] reductase: MMAN_07620, MMAN_07650, MMAN_10260, MMAN_15360, MMAN_25210, fabG2, MMAN_28530, fabG4, MMAN_39230, MMAN_40840, MMAN_41380, MMAN_42530, MMAN_50530, MMAN_55000; fatty acid synthase, bacteria type: fas.
Step 15: (3R)-3-Hydroxydecanoyl-[acyl-carrier protein] <=> trans-Dec-2-enoyl-[acp]. (3R)-3-Hydroxydecanoyl-[acyl-carrier protein] <=> trans-Dec-2-enoyl-[acp] + H2O (R04535, EC 2.3.1.-). Catalysed by fatty acid synthase, bacteria type: fas.
Step 16: trans-Dec-2-enoyl-[acp] <=> Decanoyl-[acp]. Decanoyl-[acp] + NAD+ <=> trans-Dec-2-enoyl-[acp] + NADH + H+ (R04961, EC 1.3.1.9, 2.3.1.-). Catalysed by enoyl-[acyl-carrier protein] reductase II: MMAN_13030; fatty acid synthase, bacteria type: fas.
Step 17: Decanoyl-[acp] + Malonyl-[acyl-carrier protein] => 3-Oxododecanoyl-[acp]. Decanoyl-[acp] + Malonyl-[acyl-carrier protein] <=> 3-Oxododecanoyl-[acp] + CO2 + Acyl-carrier protein (R04963, EC 2.3.1.-). Catalysed by fatty acid synthase, bacteria type: fas.
Step 18: 3-Oxododecanoyl-[acp] <=> (3R)-3-Hydroxydodecanoyl-[acyl-carrier protein]. (3R)-3-Hydroxydodecanoyl-[acyl-carrier protein] + NADP+ <=> 3-Oxododecanoyl-[acp] + NADPH + H+ (R04964, EC 1.1.1.100, 2.3.1.-). Catalysed by 3-oxoacyl-[acyl-carrier protein] reductase: MMAN_07620, MMAN_07650, MMAN_10260, MMAN_15360, MMAN_25210, fabG2, MMAN_28530, fabG4, MMAN_39230, MMAN_40840, MMAN_41380, MMAN_42530, MMAN_50530, MMAN_55000; fatty acid synthase, bacteria type: fas.
Step 19: (3R)-3-Hydroxydodecanoyl-[acyl-carrier protein] <=> trans-Dodec-2-enoyl-[acp]. (3R)-3-Hydroxydodecanoyl-[acyl-carrier protein] <=> trans-Dodec-2-enoyl-[acp] + H2O (R04965, EC 2.3.1.-). Catalysed by fatty acid synthase, bacteria type: fas.
Step 20: trans-Dodec-2-enoyl-[acp] <=> Dodecanoyl-[acyl-carrier protein]. Dodecanoyl-[acyl-carrier protein] + NAD+ <=> trans-Dodec-2-enoyl-[acp] + NADH + H+ (R04724, EC 1.3.1.9, 2.3.1.-). Catalysed by enoyl-[acyl-carrier protein] reductase II: MMAN_13030; fatty acid synthase, bacteria type: fas.
Step 21: Dodecanoyl-[acyl-carrier protein] + Malonyl-[acyl-carrier protein] => 3-Oxotetradecanoyl-[acp]. Dodecanoyl-[acyl-carrier protein] + Malonyl-[acyl-carrier protein] <=> 3-Oxotetradecanoyl-[acp] + CO2 + Acyl-carrier protein (R04726, EC 2.3.1.-). Catalysed by fatty acid synthase, bacteria type: fas.
Step 22: 3-Oxotetradecanoyl-[acp] <=> (3R)-3-Hydroxytetradecanoyl-[acyl-carrier protein]. (3R)-3-Hydroxytetradecanoyl-[acyl-carrier protein] + NADP+ <=> 3-Oxotetradecanoyl-[acp] + NADPH + H+ (R04566, EC 1.1.1.100, 2.3.1.-). Catalysed by 3-oxoacyl-[acyl-carrier protein] reductase: MMAN_07620, MMAN_07650, MMAN_10260, MMAN_15360, MMAN_25210, fabG2, MMAN_28530, fabG4, MMAN_39230, MMAN_40840, MMAN_41380, MMAN_42530, MMAN_50530, MMAN_55000; fatty acid synthase, bacteria type: fas.
Step 23: (3R)-3-Hydroxytetradecanoyl-[acyl-carrier protein] <=> trans-Tetradec-2-enoyl-[acp]. (3R)-3-Hydroxytetradecanoyl-[acyl-carrier protein] <=> trans-Tetradec-2-enoyl-[acp] + H2O (R04568, EC 2.3.1.-). Catalysed by fatty acid synthase, bacteria type: fas.
Step 24: trans-Tetradec-2-enoyl-[acp] <=> Tetradecanoyl-[acp]. Tetradecanoyl-[acp] + NAD+ <=> trans-Tetradec-2-enoyl-[acp] + NADH + H+ (R04966, EC 1.3.1.9, 2.3.1.-). Catalysed by enoyl-[acyl-carrier protein] reductase II: MMAN_13030; fatty acid synthase, bacteria type: fas.
Step 25: Tetradecanoyl-[acp] + Malonyl-[acyl-carrier protein] => 3-Oxohexadecanoyl-[acp]. Tetradecanoyl-[acp] + Malonyl-[acyl-carrier protein] <=> 3-Oxohexadecanoyl-[acp] + CO2 + Acyl-carrier protein (R04968, EC 2.3.1.-). Catalysed by fatty acid synthase, bacteria type: fas.
Step 26: 3-Oxohexadecanoyl-[acp] <=> (3R)-3-Hydroxypalmitoyl-[acyl-carrier protein]. (3R)-3-Hydroxypalmitoyl-[acyl-carrier protein] + NADP+ <=> 3-Oxohexadecanoyl-[acp] + NADPH + H+ (R04543, EC 1.1.1.100, 2.3.1.-). Catalysed by 3-oxoacyl-[acyl-carrier protein] reductase: MMAN_07620, MMAN_07650, MMAN_10260, MMAN_15360, MMAN_25210, fabG2, MMAN_28530, fabG4, MMAN_39230, MMAN_40840, MMAN_41380, MMAN_42530, MMAN_50530, MMAN_55000; fatty acid synthase, bacteria type: fas.
Step 27: (3R)-3-Hydroxypalmitoyl-[acyl-carrier protein] <=> trans-Hexadec-2-enoyl-[acp]. (3R)-3-Hydroxypalmitoyl-[acyl-carrier protein] <=> trans-Hexadec-2-enoyl-[acp] + H2O (R04544, EC 2.3.1.-). Catalysed by fatty acid synthase, bacteria type: fas.
Step 28: trans-Hexadec-2-enoyl-[acp] <=> Hexadecanoyl-[acp]. Hexadecanoyl-[acp] + NAD+ <=> trans-Hexadec-2-enoyl-[acp] + NADH + H+ (R04969, EC 1.3.1.9, 2.3.1.-). Catalysed by enoyl-[acyl-carrier protein] reductase II: MMAN_13030; fatty acid synthase, bacteria type: fas.

Fatty acid biosynthesis, initiation (module M00082, complete in this genome):
Step 1: Acetyl-CoA <=> Malonyl-CoA. ATP + Acetyl-CoA + HCO3- <=> ADP + Orthophosphate + Malonyl-CoA (R00742, EC 6.4.1.2). Catalysed by acetyl-CoA carboxylase biotin carboxyl carrier protein: MMAN_55060; acetyl-CoA/propionyl-CoA/long-chain acyl-CoA carboxylase, biotin carboxylase, biotin carboxyl carrier protein: MMAN_29250; acetyl-CoA/propionyl-CoA carboxylase carboxyl transferase subunit: accD6 (MMAN_18040).
Step 2: Malonyl-CoA => Malonyl-[acyl-carrier protein]. Malonyl-CoA + Acyl-carrier protein <=> CoA + Malonyl-[acyl-carrier protein] (R01626, EC 2.3.1.39, 2.3.1.-). Catalysed by [acyl-carrier-protein] S-malonyltransferase: fabD (MMAN_18000), fabD2 (MMAN_32250); fatty acid synthase, bacteria type: fas.
Step 3: From the substrate of step 1: Acetyl-CoA => Acetyl-[acyl-carrier protein]. Acetyl-CoA + Acyl-carrier protein <=> CoA + Acetyl-[acyl-carrier protein] (R01624, EC 2.3.1.-). Catalysed by fatty acid synthase, bacteria type: fas.
Step 4: Acetyl-[acyl-carrier protein] + Malonyl-[acyl-carrier protein] => Acetoacetyl-[acp]. Reaction R04355 (fas), as in step 1 of module M00083.
- Alternative to steps 3-4: Acetyl-CoA + Malonyl-[acyl-carrier protein] => Acetoacetyl-[acp]. Acetyl-CoA + Malonyl-[acyl-carrier protein] <=> Acetoacetyl-[acp] + CoA + CO2 (R10707, EC 2.3.1.180). Catalysed by 3-oxoacyl-[acyl-carrier-protein] synthase III: fabH_1 (MMAN_07640), MMAN_13940, MMAN_13950, MMAN_31260.

Further reactions:
- Hexadecanoic acid => Palmitoyl-CoA. ATP + Hexadecanoic acid + CoA <=> AMP + Palmitoyl-CoA + Diphosphate (R01280, EC 6.2.1.3). Catalysed by long-chain-fatty-acid---CoA ligase: MMAN_14360, MMAN_17170, MMAN_40850, MMAN_41970.
- 3-Oxoacyl-[acyl-carrier protein] <=> (3R)-3-Hydroxyacyl-[acyl-carrier protein]. (3R)-3-Hydroxyacyl-[acyl-carrier protein] + NADP+ <=> 3-Oxoacyl-[acyl-carrier protein] + NADPH + H+ (R02767, EC 1.1.1.100). Catalysed by 3-oxoacyl-[acyl-carrier protein] reductase: MMAN_07620, MMAN_07650, MMAN_10260, MMAN_15360, MMAN_25210, fabG2, MMAN_28530, fabG4, MMAN_39230, MMAN_40840, MMAN_41380, MMAN_42530, MMAN_50530, MMAN_55000.
- trans-2,3-Dehydroacyl-[acyl-carrier protein] <=> Acyl-[acyl-carrier protein]. Acyl-[acyl-carrier protein] + NAD+ <=> trans-2,3-Dehydroacyl-[acyl-carrier protein] + NADH + H+ (R01403, EC 1.3.1.9). Catalysed by enoyl-[acyl-carrier protein] reductase II: MMAN_13030.
- Hexadecanoyl-[acp] + Malonyl-[acyl-carrier protein] => 3-Oxostearoyl-[acp]. Hexadecanoyl-[acp] + Malonyl-[acyl-carrier protein] <=> 3-Oxostearoyl-[acp] + Acyl-carrier protein + CO2 (R07762, EC 2.3.1.-). Catalysed by fatty acid synthase, bacteria type: fas.
- 3-Oxostearoyl-[acp] <=> (3R)-3-Hydroxyoctadecanoyl-[acyl-carrier protein]. 3-Oxostearoyl-[acp] + NADPH + H+ <=> (3R)-3-Hydroxyoctadecanoyl-[acyl-carrier protein] + NADP+ (R07763, EC 1.1.1.100, 2.3.1.-). Catalysed by 3-oxoacyl-[acyl-carrier protein] reductase: MMAN_07620, MMAN_07650, MMAN_10260, MMAN_15360, MMAN_25210, fabG2, MMAN_28530, fabG4, MMAN_39230, MMAN_40840, MMAN_41380, MMAN_42530, MMAN_50530, MMAN_55000; fatty acid synthase, bacteria type: fas.
- (3R)-3-Hydroxyoctadecanoyl-[acyl-carrier protein] <=> (2E)-Octadecenoyl-[acp]. (3R)-3-Hydroxyoctadecanoyl-[acyl-carrier protein] <=> (2E)-Octadecenoyl-[acp] + H2O (R07764, EC 2.3.1.-). Catalysed by fatty acid synthase, bacteria type: fas.
- (2E)-Octadecenoyl-[acp] <=> Octadecanoyl-[acyl-carrier protein]. (2E)-Octadecenoyl-[acp] + NADH + H+ <=> Octadecanoyl-[acyl-carrier protein] + NAD+ (R07765, EC 1.3.1.9, 2.3.1.-). Catalysed by enoyl-[acyl-carrier protein] reductase II: MMAN_13030; fatty acid synthase, bacteria type: fas.
- Octadecanoyl-[acyl-carrier protein] => Oleoyl-[acyl-carrier protein]. Octadecanoyl-[acyl-carrier protein] + 2 Reduced ferredoxin + Oxygen + 2 H+ <=> Oleoyl-[acyl-carrier protein] + 2 Oxidized ferredoxin + 2 H2O (R03370, EC 1.14.19.2). Catalysed by acyl-[acyl-carrier protein] desaturase: MMAN_23100, desA1 (MMAN_49770); acyl-[acyl-carrier protein] desaturase: desA2 (MMAN_54480).
- Hexadecanoyl-[acp] => Hexadecenoyl-[acyl-carrier protein]. Hexadecanoyl-[acp] + 2 Reduced ferredoxin + Oxygen + 2 H+ <=> Hexadecenoyl-[acyl-carrier protein] + 2 Oxidized ferredoxin + 2 H2O (R08161, EC 1.14.19.2). Catalysed by acyl-[acyl-carrier protein] desaturase: MMAN_23100, desA1; acyl-[acyl-carrier protein] desaturase: desA2.
- Hexadecanoyl-[acp] => Palmitoyl-CoA. Hexadecanoyl-[acp] + CoA <=> Palmitoyl-CoA + Acyl-carrier protein (R10700, EC 2.3.1.-). Catalysed by fatty acid synthase, bacteria type: fas.
- Long-chain fatty acid => Long-chain acyl-CoA. ATP + Long-chain fatty acid + CoA <=> AMP + Diphosphate + Long-chain acyl-CoA (R00390, EC 6.2.1.3). Catalysed by long-chain-fatty-acid---CoA ligase: MMAN_14360, MMAN_17170, MMAN_40850, MMAN_41970.
- Malonyl-CoA + Acetyl-CoA => Long-chain acyl-CoA. Acetyl-CoA + n Malonyl-CoA + n NADPH + n NADH + 2n H+ <=> Long-chain acyl-CoA + n CoA + n CO2 + n NADP+ + n NAD+ + n H2O (R12328, EC 2.3.1.-). Catalysed by fatty acid synthase, bacteria type: fas.

Other genes on the map:
- MMAN_14160: hypothetical protein [K02078]
- acpM (MMAN_18010): meromycolate extension acyl carrier protein [K02078]
- MMAN_41360: acyl-CoA synthetase
- MMAN_48060: oxidoreductase [K28220; EC 1.1.-.-]

Modules complete in this genome:
- beta-Oxidation, acyl-CoA synthesis (M00086)
- Fatty acid biosynthesis, initiation (M00082)
- Fatty acid biosynthesis, elongation (M00083)
